Riboflavin biosynthesis in Flavobacterium bomense

Class: Cofactor biosynthesis. Proteins placed by automatic annotation (unreviewed entries).

Sub-pathway: 2-hydroxy-3-oxobutyl phosphate from D-ribulose 5-phosphate
Step 1 of 1: 3,4-dihydroxy-2-butanone-4-phosphate synthase (EC 4.1.99.12). Genes: ribB (EKL98_11575, A0A432CKU1)
  D-ribulose 5-phosphate = (2S)-2-hydroxy-3-oxobutyl phosphate + formate + H(+) [RHEA:18457]

Sub-pathway: 5-amino-6-(D-ribitylamino)uracil from GTP
Step 2 of 4: diaminohydroxyphosphoribosylaminopyrimidine deaminase (EC 3.5.4.26); 5-amino-6-(5-phosphoribosylamino)uracil reductase (EC 1.1.1.193). Genes: ribD (EKL98_06340, A0A3S0MEW9)
  2,5-diamino-6-hydroxy-4-(5-phosphoribosylamino)-pyrimidine + H2O + H(+) = 5-amino-6-(5-phospho-D-ribosylamino)uracil + NH4(+) [RHEA:21868]
  5-amino-6-(5-phospho-D-ribitylamino)uracil + NADP(+) = 5-amino-6-(5-phospho-D-ribosylamino)uracil + NADPH + H(+) [RHEA:17845]

Sub-pathway: riboflavin from 2-hydroxy-3-oxobutyl phosphate and 5-amino-6-(D-ribitylamino)uracil
Step 1 of 2: 6,7-dimethyl-8-ribityllumazine synthase (EC 2.5.1.78). Genes: ribH (EKL98_10675, A0A3S0MHZ8)
  (2S)-2-hydroxy-3-oxobutyl phosphate + 5-amino-6-(D-ribitylamino)uracil = 6,7-dimethyl-8-(1-D-ribityl)lumazine + phosphate + 2 H2O + H(+) [RHEA:26152]
